Zpz_sc02242.1.g00040.1.am.mkhc targets (part 6 of 9)
Zoysia pacifica, PlantRegMap

Genes with the motif in their promoter, continued:
Zpz_sc01455.1.g00090.1.am.mk Zpz_sc01456.1.g00020.1.sm.mkhc Zpz_sc01456.1.g00120.1.am.mk Zpz_sc01457.1.g00080.1.sm.mk Zpz_sc01458.1.g00020.1.am.mk Zpz_sc01458.1.g00030.1.sm.mkhc Zpz_sc01458.1.g00080.1.am.mk Zpz_sc01458.1.g00090.1.am.mk Zpz_sc01460.1.g00090.1.am.mkhc Zpz_sc01460.1.g00100.1.am.mk Zpz_sc01462.1.g00010.1.am.mk Zpz_sc01462.1.g00050.1.sm.mk Zpz_sc01463.1.g00020.1.am.mkhc Zpz_sc01463.1.g00130.1.sm.mkhc Zpz_sc01464.1.g00080.1.am.mk Zpz_sc01464.1.g00100.1.sm.mk Zpz_sc01465.1.g00100.1.sm.mkhc Zpz_sc01466.1.g00020.1.am.mk Zpz_sc01466.1.g00030.1.am.mk Zpz_sc01466.1.g00130.1.am.mk Zpz_sc01467.1.g00050.1.sm.mk Zpz_sc01467.1.g00060.1.sm.mkhc Zpz_sc01469.1.g00020.1.sm.mk Zpz_sc01471.1.g00030.1.sm.mkhc Zpz_sc01471.1.g00040.1.sm.mk
Zpz_sc01471.1.g00060.1.am.mk Zpz_sc01473.1.g00020.1.am.mk Zpz_sc01474.1.g00080.1.sm.mk Zpz_sc01475.1.g00020.1.am.mk Zpz_sc01476.1.g00010.1.sm.mkhc Zpz_sc01476.1.g00020.1.sm.mk Zpz_sc01476.1.g00060.1.sm.mk Zpz_sc01476.1.g00070.1.sm.mkhc Zpz_sc01476.1.g00080.1.am.mk Zpz_sc01477.1.g00030.1.am.mk Zpz_sc01478.1.g00010.1.sm.mkhc Zpz_sc01478.1.g00110.1.sm.mkhc Zpz_sc01478.1.g00220.1.am.mk Zpz_sc01480.1.g00070.1.am.mk Zpz_sc01481.1.g00010.1.am.mk Zpz_sc01481.1.g00080.1.am.mk Zpz_sc01482.1.g00020.1.sm.mkhc Zpz_sc01482.1.g00050.1.sm.mk Zpz_sc01482.1.g00080.1.sm.mkhc Zpz_sc01482.1.g00090.1.sm.mk Zpz_sc01482.1.g00200.1.sm.mkhc Zpz_sc01483.1.g00080.1.am.mk Zpz_sc01483.1.g00090.1.am.mk Zpz_sc01483.1.g00140.1.sm.mk Zpz_sc01484.1.g00070.1.sm.mkhc
Zpz_sc01484.1.g00090.1.sm.mk Zpz_sc01485.1.g00060.1.am.mk Zpz_sc01485.1.g00160.1.sm.mkhc Zpz_sc01485.1.g00170.1.am.mk Zpz_sc01486.1.g00010.1.sm.mkhc Zpz_sc01486.1.g00040.1.am.mk Zpz_sc01486.1.g00050.1.am.mk Zpz_sc01486.1.g00070.1.am.mk Zpz_sc01487.1.g00010.1.sm.mk Zpz_sc01487.1.g00040.1.am.mk Zpz_sc01488.1.g00050.1.sm.mk Zpz_sc01488.1.g00060.1.sm.mk Zpz_sc01488.1.g00070.1.sm.mkhc Zpz_sc01488.1.g00090.1.sm.mkhc Zpz_sc01488.1.g00190.1.am.mkhc Zpz_sc01489.1.g00020.1.am.mk Zpz_sc01489.1.g00070.1.am.mk Zpz_sc01489.1.g00080.1.sm.mkhc Zpz_sc01489.1.g00110.1.am.mkhc Zpz_sc01489.1.g00140.1.am.mk Zpz_sc01489.1.g00190.1.am.mk Zpz_sc01489.1.g00200.1.am.mk Zpz_sc01490.1.g00020.1.sm.mk Zpz_sc01490.1.g00060.1.sm.mk Zpz_sc01491.1.g00100.1.sm.mk
Zpz_sc01492.1.g00030.1.am.mk Zpz_sc01494.1.g00120.1.am.mkhc Zpz_sc01495.1.g00010.1.sm.mk Zpz_sc01495.1.g00020.1.am.mk Zpz_sc01495.1.g00050.1.am.mk Zpz_sc01496.1.g00050.1.sm.mkhc Zpz_sc01496.1.g00110.1.am.mk Zpz_sc01496.1.g00120.1.am.mk Zpz_sc01496.1.g00140.1.sm.mkhc Zpz_sc01498.1.g00040.1.sm.mk Zpz_sc01498.1.g00060.1.sm.mk Zpz_sc01498.1.g00090.1.sm.mk Zpz_sc01498.1.g00100.1.sm.mkhc Zpz_sc01499.1.g00150.1.am.mkhc Zpz_sc01499.1.g00160.1.am.mk Zpz_sc01502.1.g00030.1.sm.mk Zpz_sc01503.1.g00030.1.am.mk Zpz_sc01503.1.g00040.1.am.mk Zpz_sc01504.1.g00040.1.am.mk Zpz_sc01504.1.g00050.1.am.mk Zpz_sc01506.1.g00090.1.am.mk Zpz_sc01507.1.g00060.1.sm.mk Zpz_sc01507.1.g00130.1.sm.mkhc Zpz_sc01509.1.g00070.1.sm.mkhc Zpz_sc01509.1.g00160.1.sm.mk
Zpz_sc01509.1.g00180.1.am.mk Zpz_sc01510.1.g00020.1.am.mk Zpz_sc01510.1.g00030.1.am.mk Zpz_sc01511.1.g00020.1.am.mk Zpz_sc01511.1.g00070.1.sm.mk Zpz_sc01511.1.g00080.1.sm.mk Zpz_sc01511.1.g00100.1.sm.mkhc Zpz_sc01511.1.g00190.1.am.mk Zpz_sc01511.1.g00200.1.am.mk Zpz_sc01514.1.g00030.1.sm.mk Zpz_sc01515.1.g00030.1.am.mk Zpz_sc01515.1.g00060.1.am.mk Zpz_sc01515.1.g00110.1.sm.mk Zpz_sc01516.1.g00020.1.sm.mk Zpz_sc01516.1.g00090.1.sm.mkhc Zpz_sc01517.1.g00050.1.sm.mk Zpz_sc01517.1.g00080.1.am.mk Zpz_sc01517.1.g00130.1.am.mk Zpz_sc01518.1.g00110.1.am.mk Zpz_sc01519.1.g00030.1.es.mkhc Zpz_sc01522.1.g00040.1.am.mk Zpz_sc01522.1.g00050.1.sm.mkhc Zpz_sc01522.1.g00060.1.am.mk Zpz_sc01523.1.g00070.1.sm.mk Zpz_sc01524.1.g00050.1.am.mk
Zpz_sc01524.1.g00110.1.sm.mk Zpz_sc01525.1.g00140.1.am.mk Zpz_sc01527.1.g00030.1.am.mkhc Zpz_sc01527.1.g00090.1.am.mk Zpz_sc01527.1.g00100.1.sm.mkhc Zpz_sc01528.1.g00020.1.sm.mkhc Zpz_sc01528.1.g00040.1.sm.mkhc Zpz_sc01528.1.g00110.1.am.mk Zpz_sc01528.1.g00130.1.sm.mk Zpz_sc01529.1.g00070.1.sm.mk Zpz_sc01530.1.g00030.1.am.mk Zpz_sc01531.1.g00060.1.sm.mkhc Zpz_sc01533.1.g00030.1.sm.mkhc Zpz_sc01533.1.g00110.1.am.mk Zpz_sc01534.1.g00010.1.am.mk Zpz_sc01534.1.g00040.1.am.mk Zpz_sc01534.1.g00070.1.am.mk Zpz_sc01536.1.g00080.1.sm.mkhc Zpz_sc01536.1.g00120.1.sm.mkhc Zpz_sc01536.1.g00130.1.am.mk Zpz_sc01537.1.g00040.1.am.mk Zpz_sc01539.1.g00040.1.sm.mkhc Zpz_sc01539.1.g00190.1.sm.mk Zpz_sc01540.1.g00060.1.sm.mk Zpz_sc01540.1.g00090.1.sm.mkhc
Zpz_sc01540.1.g00100.1.am.mk Zpz_sc01541.1.g00050.1.sm.mkhc Zpz_sc01543.1.g00110.1.am.mk Zpz_sc01544.1.g00020.1.am.mk Zpz_sc01545.1.g00080.1.am.mk Zpz_sc01545.1.g00090.1.am.mkhc Zpz_sc01547.1.g00190.1.am.mk Zpz_sc01549.1.g00030.1.am.mk Zpz_sc01549.1.g00080.1.sm.mkhc Zpz_sc01550.1.g00140.1.am.mk Zpz_sc01551.1.g00020.1.sm.mk Zpz_sc01551.1.g00100.1.am.mk Zpz_sc01553.1.g00020.1.am.mk Zpz_sc01553.1.g00050.1.sm.mkhc Zpz_sc01553.1.g00060.1.sm.mk Zpz_sc01554.1.g00040.1.am.mk Zpz_sc01555.1.g00030.1.am.mk Zpz_sc01555.1.g00040.1.am.mk Zpz_sc01555.1.g00110.1.am.mkhc Zpz_sc01556.1.g00030.1.am.mk Zpz_sc01556.1.g00040.1.am.mk Zpz_sc01559.1.g00030.1.sm.mkhc Zpz_sc01559.1.g00170.1.sm.mkhc Zpz_sc01559.1.g00180.1.sm.mkhc Zpz_sc01559.1.g00190.1.sm.mkhc
Zpz_sc01559.1.g00200.1.am.mk Zpz_sc01559.1.g00240.1.am.mk Zpz_sc01559.1.g00250.1.am.mk Zpz_sc01560.1.g00010.1.sm.mkhc Zpz_sc01561.1.g00030.1.sm.mkhc Zpz_sc01562.1.g00030.1.am.mk Zpz_sc01562.1.g00070.1.am.mk Zpz_sc01562.1.g00080.1.am.mk Zpz_sc01562.1.g00130.1.sm.mk Zpz_sc01563.1.g00040.1.am.mk Zpz_sc01567.1.g00010.1.am.mk Zpz_sc01568.1.g00060.1.sm.mkhc Zpz_sc01568.1.g00140.1.sm.mkhc Zpz_sc01569.1.g00020.1.am.mk Zpz_sc01569.1.g00030.1.am.mk Zpz_sc01569.1.g00040.1.am.mk Zpz_sc01570.1.g00010.1.am.mk Zpz_sc01572.1.g00080.1.am.mk Zpz_sc01572.1.g00210.1.sm.mk Zpz_sc01573.1.g00060.1.am.mk Zpz_sc01574.1.g00010.1.sm.mkhc Zpz_sc01574.1.g00080.1.am.mk Zpz_sc01577.1.g00010.1.sm.mk Zpz_sc01578.1.g00040.1.sm.mk Zpz_sc01578.1.g00060.1.sm.mk
Zpz_sc01578.1.g00070.1.am.mk Zpz_sc01578.1.g00140.1.sm.mk Zpz_sc01578.1.g00150.1.sm.mk Zpz_sc01578.1.g00170.1.am.mkhc Zpz_sc01578.1.g00180.1.sm.mk Zpz_sc01578.1.g00190.1.sm.mkhc Zpz_sc01579.1.g00070.1.sm.mkhc Zpz_sc01579.1.g00080.1.sm.mkhc Zpz_sc01579.1.g00090.1.sm.mkhc Zpz_sc01579.1.g00130.1.sm.mkhc Zpz_sc01580.1.g00030.1.am.mk Zpz_sc01581.1.g00050.1.am.mk Zpz_sc01581.1.g00240.1.am.mk Zpz_sc01582.1.g00020.1.am.mk Zpz_sc01582.1.g00030.1.sm.mk Zpz_sc01582.1.g00070.1.sm.mk Zpz_sc01584.1.g00010.1.am.mk Zpz_sc01585.1.g00020.1.am.mk Zpz_sc01585.1.g00050.1.am.mkhc Zpz_sc01586.1.g00050.1.am.mk Zpz_sc01586.1.g00080.1.sm.mkhc Zpz_sc01587.1.g00120.1.sm.mkhc Zpz_sc01589.1.g00060.1.am.mk Zpz_sc01590.1.g00010.1.am.mk Zpz_sc01590.1.g00020.1.sm.mk
Zpz_sc01591.1.g00090.1.sm.mkhc Zpz_sc01591.1.g00120.1.am.mk Zpz_sc01592.1.g00030.1.sm.mkhc Zpz_sc01592.1.g00050.1.am.mkhc Zpz_sc01592.1.g00060.1.am.mk Zpz_sc01594.1.g00100.1.am.mk Zpz_sc01594.1.g00110.1.sm.mkhc Zpz_sc01595.1.g00040.1.am.mk Zpz_sc01595.1.g00070.1.am.mkhc Zpz_sc01596.1.g00040.1.am.mk Zpz_sc01596.1.g00060.1.sm.mkhc Zpz_sc01596.1.g00160.1.sm.mk Zpz_sc01601.1.g00040.1.am.mk Zpz_sc01602.1.g00060.1.es.mkhc Zpz_sc01602.1.g00080.1.am.mk Zpz_sc01602.1.g00200.1.am.mk Zpz_sc01605.1.g00120.1.am.mk Zpz_sc01606.1.g00040.1.sm.mkhc Zpz_sc01606.1.g00050.1.sm.mk Zpz_sc01606.1.g00110.1.sm.mkhc Zpz_sc01607.1.g00190.1.sm.mkhc Zpz_sc01608.1.g00130.1.sm.mkhc Zpz_sc01608.1.g00200.1.am.mk Zpz_sc01608.1.g00220.1.am.mk Zpz_sc01610.1.g00080.1.am.mk
Zpz_sc01610.1.g00090.1.am.mk Zpz_sc01610.1.g00230.1.am.mkhc Zpz_sc01610.1.g00250.1.sm.mk Zpz_sc01610.1.g00260.1.am.mk Zpz_sc01611.1.g00110.1.am.mk Zpz_sc01611.1.g00150.1.am.mk Zpz_sc01611.1.g00160.1.sm.mk Zpz_sc01612.1.g00140.1.es.mkhc Zpz_sc01612.1.g00160.1.sm.mk Zpz_sc01616.1.g00040.1.sm.mk Zpz_sc01616.1.g00050.1.am.mk Zpz_sc01617.1.g00070.1.am.mk Zpz_sc01617.1.g00080.1.am.mk Zpz_sc01618.1.g00020.1.am.mk Zpz_sc01618.1.g00130.1.am.mk Zpz_sc01619.1.g00010.1.am.mk Zpz_sc01619.1.g00130.1.sm.mkhc Zpz_sc01619.1.g00150.1.am.mk Zpz_sc01619.1.g00160.1.sm.mkhc Zpz_sc01621.1.g00070.1.am.mk Zpz_sc01623.1.g00020.1.sm.mk Zpz_sc01625.1.g00080.1.sm.mk Zpz_sc01625.1.g00150.1.am.mk Zpz_sc01627.1.g00130.1.sm.mk Zpz_sc01627.1.g00140.1.sm.mkhc
Zpz_sc01627.1.g00170.1.am.mk Zpz_sc01628.1.g00020.1.am.mk Zpz_sc01629.1.g00060.1.sm.mkhc Zpz_sc01629.1.g00080.1.am.mk Zpz_sc01629.1.g00090.1.am.mk Zpz_sc01633.1.g00010.1.am.mk Zpz_sc01634.1.g00090.1.sm.mkhc Zpz_sc01635.1.g00100.1.am.mk Zpz_sc01637.1.g00160.1.am.mk Zpz_sc01638.1.g00040.1.sm.mkhc Zpz_sc01638.1.g00050.1.sm.mkhc Zpz_sc01638.1.g00070.1.sm.mkhc Zpz_sc01638.1.g00090.1.am.mk Zpz_sc01641.1.g00050.1.sm.mk Zpz_sc01642.1.g00070.1.am.mk Zpz_sc01642.1.g00140.1.sm.mk Zpz_sc01643.1.g00030.1.sm.mkhc Zpz_sc01643.1.g00040.1.sm.mk Zpz_sc01643.1.g00060.1.am.mk Zpz_sc01647.1.g00010.1.am.mk Zpz_sc01647.1.g00020.1.sm.mk Zpz_sc01647.1.g00140.1.sm.mkhc Zpz_sc01648.1.g00030.1.am.mk Zpz_sc01648.1.g00070.1.sm.mk Zpz_sc01650.1.g00150.1.am.mk
Zpz_sc01652.1.g00020.1.sm.mkhc Zpz_sc01652.1.g00050.1.am.mk Zpz_sc01652.1.g00090.1.am.mkhc Zpz_sc01653.1.g00040.1.sm.mk Zpz_sc01654.1.g00040.1.am.mk Zpz_sc01654.1.g00050.1.am.mk Zpz_sc01655.1.g00090.1.sm.mk Zpz_sc01655.1.g00110.1.sm.mk Zpz_sc01656.1.g00050.1.sm.mk Zpz_sc01657.1.g00150.1.sm.mkhc Zpz_sc01658.1.g00080.1.sm.mk Zpz_sc01658.1.g00100.1.am.mk Zpz_sc01658.1.g00140.1.am.mkhc Zpz_sc01659.1.g00050.1.sm.mk Zpz_sc01659.1.g00070.1.am.mk Zpz_sc01659.1.g00080.1.sm.mkhc Zpz_sc01660.1.g00060.1.sm.mkhc Zpz_sc01660.1.g00070.1.sm.mkhc Zpz_sc01660.1.g00140.1.sm.mkhc Zpz_sc01660.1.g00180.1.sm.mk Zpz_sc01662.1.g00010.1.am.mk Zpz_sc01662.1.g00020.1.am.mk Zpz_sc01662.1.g00080.1.am.mkhc Zpz_sc01662.1.g00250.1.sm.mkhc Zpz_sc01663.1.g00070.1.sm.mk
Zpz_sc01663.1.g00160.1.sm.mk Zpz_sc01665.1.g00020.1.am.mkhc Zpz_sc01668.1.g00010.1.am.mk Zpz_sc01668.1.g00130.1.sm.mk Zpz_sc01668.1.g00170.1.am.mk Zpz_sc01668.1.g00190.1.am.mk Zpz_sc01670.1.g00060.1.am.mk Zpz_sc01670.1.g00120.1.sm.mk Zpz_sc01671.1.g00040.1.sm.mkhc Zpz_sc01672.1.g00030.1.sm.mk Zpz_sc01673.1.g00100.1.am.mkhc Zpz_sc01673.1.g00140.1.am.mk Zpz_sc01677.1.g00010.1.am.mk Zpz_sc01677.1.g00090.1.sm.mkhc Zpz_sc01678.1.g00010.1.am.mk Zpz_sc01678.1.g00070.1.am.mk Zpz_sc01678.1.g00090.1.sm.mk Zpz_sc01680.1.g00110.1.am.mk Zpz_sc01681.1.g00010.1.sm.mkhc Zpz_sc01681.1.g00020.1.sm.mkhc Zpz_sc01681.1.g00080.1.am.mk Zpz_sc01682.1.g00130.1.am.mk Zpz_sc01684.1.g00100.1.am.mkhc Zpz_sc01686.1.g00100.1.sm.mkhc Zpz_sc01687.1.g00010.1.sm.mkhc
Zpz_sc01687.1.g00020.1.sm.mk Zpz_sc01687.1.g00040.1.sm.mk Zpz_sc01687.1.g00080.1.am.mkhc Zpz_sc01687.1.g00130.1.sm.mk Zpz_sc01687.1.g00150.1.sm.mkhc Zpz_sc01689.1.g00070.1.am.mk Zpz_sc01693.1.g00030.1.sm.mk Zpz_sc01694.1.g00210.1.am.mk Zpz_sc01695.1.g00050.1.am.mk Zpz_sc01696.1.g00020.1.am.mk Zpz_sc01697.1.g00210.1.sm.mk Zpz_sc01698.1.g00040.1.sm.mkhc Zpz_sc01700.1.g00090.1.am.mk Zpz_sc01701.1.g00060.1.sm.mkhc Zpz_sc01702.1.g00090.1.sm.mk Zpz_sc01702.1.g00100.1.am.mk Zpz_sc01704.1.g00020.1.am.mk Zpz_sc01704.1.g00040.1.am.mk Zpz_sc01705.1.g00050.1.sm.mk Zpz_sc01706.1.g00070.1.sm.mk Zpz_sc01706.1.g00150.1.sm.mk Zpz_sc01707.1.g00130.1.am.mk Zpz_sc01707.1.g00160.1.sm.mkhc Zpz_sc01707.1.g00200.1.am.mk Zpz_sc01710.1.g00160.1.am.mk
Zpz_sc01711.1.g00060.1.sm.mkhc Zpz_sc01711.1.g00070.1.sm.mk Zpz_sc01712.1.g00030.1.sm.mk Zpz_sc01712.1.g00040.1.am.mk Zpz_sc01712.1.g00080.1.sm.mkhc Zpz_sc01713.1.g00040.1.am.mk Zpz_sc01713.1.g00160.1.am.mk Zpz_sc01716.1.g00010.1.sm.mkhc Zpz_sc01716.1.g00040.1.sm.mkhc Zpz_sc01716.1.g00060.1.sm.mkhc Zpz_sc01716.1.g00070.1.am.mk Zpz_sc01717.1.g00030.1.sm.mkhc Zpz_sc01717.1.g00060.1.am.mk Zpz_sc01717.1.g00100.1.am.mkhc Zpz_sc01717.1.g00160.1.am.mk Zpz_sc01718.1.g00050.1.sm.mk Zpz_sc01719.1.g00050.1.sm.mkhc Zpz_sc01720.1.g00050.1.sm.mk Zpz_sc01721.1.g00050.1.am.mk Zpz_sc01721.1.g00060.1.sm.mkhc Zpz_sc01722.1.g00030.1.sm.mkhc Zpz_sc01722.1.g00050.1.am.mkhc Zpz_sc01723.1.g00020.1.am.mk Zpz_sc01723.1.g00040.1.am.mk Zpz_sc01723.1.g00080.1.sm.mkhc
Zpz_sc01723.1.g00200.1.sm.mk Zpz_sc01724.1.g00040.1.sm.mk Zpz_sc01724.1.g00050.1.am.mkhc Zpz_sc01724.1.g00060.1.am.mk Zpz_sc01725.1.g00050.1.sm.mkhc Zpz_sc01726.1.g00030.1.am.mk Zpz_sc01726.1.g00040.1.am.mk Zpz_sc01727.1.g00070.1.sm.mk Zpz_sc01727.1.g00180.1.sm.mk Zpz_sc01728.1.g00030.1.sm.mkhc Zpz_sc01728.1.g00060.1.am.mk Zpz_sc01731.1.g00010.1.am.mk Zpz_sc01731.1.g00020.1.am.mk Zpz_sc01731.1.g00060.1.sm.mkhc Zpz_sc01732.1.g00040.1.am.mk Zpz_sc01732.1.g00070.1.am.mk Zpz_sc01732.1.g00080.1.am.mk Zpz_sc01733.1.g00030.1.sm.mkhc Zpz_sc01733.1.g00100.1.sm.mk Zpz_sc01733.1.g00110.1.sm.mk Zpz_sc01733.1.g00160.1.am.mk Zpz_sc01733.1.g00170.1.sm.mk Zpz_sc01734.1.g00040.1.am.mkhc Zpz_sc01734.1.g00110.1.am.mk Zpz_sc01736.1.g00040.1.sm.mkhc
Zpz_sc01739.1.g00080.1.am.mk Zpz_sc01741.1.g00050.1.am.mk Zpz_sc01745.1.g00020.1.am.mkhc Zpz_sc01745.1.g00120.1.sm.mkhc Zpz_sc01745.1.g00130.1.sm.mk Zpz_sc01746.1.g00010.1.am.mk Zpz_sc01746.1.g00040.1.sm.mkhc Zpz_sc01747.1.g00010.1.am.mk Zpz_sc01747.1.g00020.1.am.mk Zpz_sc01748.1.g00110.1.am.mkhc Zpz_sc01748.1.g00180.1.sm.mk Zpz_sc01751.1.g00010.1.sm.mkhc Zpz_sc01752.1.g00040.1.am.mk Zpz_sc01752.1.g00090.1.sm.mk Zpz_sc01752.1.g00110.1.sm.mk Zpz_sc01753.1.g00020.1.sm.mk Zpz_sc01754.1.g00030.1.sm.mkhc Zpz_sc01755.1.g00050.1.am.mkhc Zpz_sc01756.1.g00020.1.am.mk Zpz_sc01756.1.g00060.1.sm.mk Zpz_sc01756.1.g00070.1.am.mk Zpz_sc01759.1.g00090.1.am.mkhc Zpz_sc01760.1.g00060.1.am.mk Zpz_sc01760.1.g00160.1.am.mk Zpz_sc01761.1.g00030.1.sm.mk
Zpz_sc01761.1.g00050.1.sm.mkhc Zpz_sc01761.1.g00070.1.sm.mk Zpz_sc01761.1.g00150.1.sm.mkhc Zpz_sc01766.1.g00030.1.am.mk Zpz_sc01766.1.g00040.1.sm.mkhc Zpz_sc01770.1.g00040.1.sm.mk Zpz_sc01770.1.g00160.1.sm.mkhc Zpz_sc01772.1.g00040.1.sm.mkhc Zpz_sc01772.1.g00060.1.am.mk Zpz_sc01773.1.g00040.1.sm.mk Zpz_sc01774.1.g00050.1.am.mk Zpz_sc01775.1.g00020.1.am.mk Zpz_sc01775.1.g00040.1.am.mk Zpz_sc01775.1.g00070.1.sm.mkhc Zpz_sc01776.1.g00040.1.sm.mk Zpz_sc01776.1.g00060.1.sm.mkhc Zpz_sc01777.1.g00040.1.am.mk Zpz_sc01778.1.g00070.1.am.mk Zpz_sc01779.1.g00150.1.sm.mkhc Zpz_sc01780.1.g00040.1.am.mk Zpz_sc01781.1.g00060.1.am.mk Zpz_sc01781.1.g00100.1.am.mk Zpz_sc01782.1.g00010.1.sm.mk Zpz_sc01782.1.g00020.1.am.mk Zpz_sc01782.1.g00030.1.am.mk
Zpz_sc01782.1.g00050.1.sm.mk Zpz_sc01782.1.g00080.1.sm.mk Zpz_sc01782.1.g00120.1.sm.mk Zpz_sc01783.1.g00010.1.am.mk Zpz_sc01783.1.g00060.1.am.mk Zpz_sc01784.1.g00010.1.sm.mkhc Zpz_sc01784.1.g00040.1.am.mkhc Zpz_sc01784.1.g00060.1.sm.mk Zpz_sc01784.1.g00100.1.sm.mkhc Zpz_sc01784.1.g00110.1.am.mk Zpz_sc01785.1.g00030.1.am.mk Zpz_sc01787.1.g00010.1.am.mk Zpz_sc01789.1.g00020.1.am.mk Zpz_sc01789.1.g00030.1.sm.mkhc Zpz_sc01789.1.g00040.1.sm.mk Zpz_sc01789.1.g00050.1.sm.mk Zpz_sc01789.1.g00110.1.sm.mkhc Zpz_sc01790.1.g00080.1.am.mk Zpz_sc01791.1.g00050.1.am.mk Zpz_sc01792.1.g00110.1.am.mk Zpz_sc01793.1.g00070.1.sm.mk Zpz_sc01793.1.g00090.1.sm.mkhc Zpz_sc01793.1.g00140.1.sm.mkhc Zpz_sc01794.1.g00010.1.am.mk Zpz_sc01794.1.g00060.1.sm.mkhc
Zpz_sc01795.1.g00140.1.am.mk Zpz_sc01796.1.g00020.1.sm.mkhc Zpz_sc01797.1.g00020.1.am.mk Zpz_sc01797.1.g00030.1.am.mk Zpz_sc01799.1.g00040.1.am.mk Zpz_sc01799.1.g00060.1.sm.mkhc Zpz_sc01800.1.g00010.1.sm.mk Zpz_sc01800.1.g00030.1.am.mk Zpz_sc01801.1.g00040.1.sm.mkhc Zpz_sc01801.1.g00060.1.am.mk Zpz_sc01801.1.g00120.1.sm.mk Zpz_sc01802.1.g00030.1.sm.mkhc Zpz_sc01802.1.g00050.1.am.mk Zpz_sc01802.1.g00060.1.sm.mkhc Zpz_sc01803.1.g00030.1.sm.mkhc Zpz_sc01804.1.g00040.1.sm.mkhc Zpz_sc01807.1.g00070.1.sm.mk Zpz_sc01807.1.g00080.1.sm.mk Zpz_sc01807.1.g00090.1.sm.mk Zpz_sc01807.1.g00150.1.sm.mkhc Zpz_sc01808.1.g00030.1.sm.mkhc Zpz_sc01808.1.g00110.1.sm.mkhc Zpz_sc01809.1.g00020.1.sm.mk Zpz_sc01809.1.g00030.1.am.mk Zpz_sc01809.1.g00050.1.am.mk
Zpz_sc01809.1.g00100.1.am.mk Zpz_sc01810.1.g00050.1.am.mkhc Zpz_sc01810.1.g00060.1.am.mk Zpz_sc01811.1.g00140.1.am.mk Zpz_sc01812.1.g00020.1.sm.mk Zpz_sc01812.1.g00100.1.am.mk Zpz_sc01815.1.g00040.1.am.mk Zpz_sc01816.1.g00030.1.am.mk Zpz_sc01818.1.g00070.1.sm.mkhc Zpz_sc01820.1.g00080.1.am.mk Zpz_sc01821.1.g00070.1.sm.mkhc Zpz_sc01821.1.g00080.1.sm.mk Zpz_sc01821.1.g00220.1.am.mk Zpz_sc01822.1.g00020.1.am.mk Zpz_sc01822.1.g00030.1.am.mk Zpz_sc01822.1.g00050.1.am.mk Zpz_sc01822.1.g00070.1.sm.mk Zpz_sc01823.1.g00010.1.sm.mk Zpz_sc01824.1.g00190.1.am.mkhc Zpz_sc01825.1.g00020.1.sm.mkhc Zpz_sc01825.1.g00030.1.am.mk Zpz_sc01825.1.g00100.1.am.mkhc Zpz_sc01826.1.g00050.1.sm.mkhc Zpz_sc01826.1.g00110.1.sm.mkhc Zpz_sc01826.1.g00120.1.sm.mkhc
Zpz_sc01827.1.g00060.1.am.mkhc Zpz_sc01828.1.g00040.1.sm.mk Zpz_sc01828.1.g00110.1.sm.mk Zpz_sc01830.1.g00050.1.sm.mkhc Zpz_sc01830.1.g00110.1.am.mk Zpz_sc01831.1.g00020.1.am.mk Zpz_sc01834.1.g00010.1.am.mk Zpz_sc01834.1.g00020.1.am.mk Zpz_sc01835.1.g00010.1.am.mk Zpz_sc01836.1.g00030.1.am.mk Zpz_sc01836.1.g00040.1.sm.mkhc Zpz_sc01836.1.g00050.1.sm.mk Zpz_sc01838.1.g00140.1.es.mkhc Zpz_sc01839.1.g00010.1.am.mk Zpz_sc01841.1.g00030.1.sm.mkhc Zpz_sc01842.1.g00030.1.sm.mk Zpz_sc01842.1.g00050.1.sm.mk Zpz_sc01842.1.g00100.1.am.mk Zpz_sc01843.1.g00080.1.am.mk Zpz_sc01844.1.g00020.1.am.mk Zpz_sc01844.1.g00030.1.am.mk Zpz_sc01845.1.g00010.1.am.mk Zpz_sc01845.1.g00020.1.sm.mk Zpz_sc01845.1.g00030.1.am.mk Zpz_sc01845.1.g00050.1.am.mk
Zpz_sc01845.1.g00060.1.sm.mkhc Zpz_sc01846.1.g00170.1.sm.mk Zpz_sc01847.1.g00070.1.am.mk Zpz_sc01849.1.g00060.1.am.mk Zpz_sc01853.1.g00070.1.am.mk Zpz_sc01854.1.g00040.1.am.mk Zpz_sc01855.1.g00020.1.sm.mkhc Zpz_sc01856.1.g00070.1.am.mk Zpz_sc01856.1.g00120.1.am.mk Zpz_sc01856.1.g00130.1.am.mk Zpz_sc01857.1.g00040.1.am.mk Zpz_sc01857.1.g00060.1.sm.mkhc Zpz_sc01857.1.g00150.1.am.mk Zpz_sc01859.1.g00060.1.am.mkhc Zpz_sc01859.1.g00130.1.am.mk Zpz_sc01860.1.g00050.1.sm.mk Zpz_sc01860.1.g00060.1.sm.mkhc Zpz_sc01862.1.g00040.1.sm.mk Zpz_sc01864.1.g00100.1.am.mk Zpz_sc01864.1.g00110.1.am.mk Zpz_sc01865.1.g00070.1.sm.mk Zpz_sc01866.1.g00020.1.sm.mkhc Zpz_sc01866.1.g00090.1.am.mk Zpz_sc01866.1.g00100.1.sm.mkhc Zpz_sc01870.1.g00020.1.am.mk
Zpz_sc01870.1.g00040.1.sm.mkhc Zpz_sc01870.1.g00050.1.am.mk Zpz_sc01870.1.g00100.1.am.mk Zpz_sc01870.1.g00110.1.am.mk Zpz_sc01872.1.g00090.1.am.mk Zpz_sc01876.1.g00050.1.am.mkhc Zpz_sc01877.1.g00080.1.am.mk Zpz_sc01878.1.g00010.1.am.mk Zpz_sc01878.1.g00040.1.am.mk Zpz_sc01879.1.g00040.1.sm.mkhc Zpz_sc01879.1.g00140.1.sm.mkhc Zpz_sc01879.1.g00180.1.sm.mkhc Zpz_sc01879.1.g00200.1.sm.mk Zpz_sc01879.1.g00220.1.am.mk Zpz_sc01880.1.g00020.1.sm.mkhc Zpz_sc01880.1.g00060.1.am.mk Zpz_sc01880.1.g00070.1.am.mk Zpz_sc01880.1.g00090.1.sm.mk Zpz_sc01880.1.g00100.1.sm.mkhc Zpz_sc01880.1.g00130.1.am.mk Zpz_sc01881.1.g00020.1.am.mkhc Zpz_sc01881.1.g00030.1.am.mkhc Zpz_sc01882.1.g00020.1.sm.mkhc Zpz_sc01882.1.g00110.1.sm.mkhc Zpz_sc01883.1.g00010.1.am.mk
Zpz_sc01884.1.g00150.1.sm.mk Zpz_sc01884.1.g00160.1.am.mk Zpz_sc01885.1.g00080.1.sm.mk Zpz_sc01886.1.g00070.1.am.mk Zpz_sc01888.1.g00030.1.sm.mkhc Zpz_sc01888.1.g00080.1.am.mk Zpz_sc01888.1.g00090.1.sm.mkhc Zpz_sc01888.1.g00110.1.am.mk Zpz_sc01890.1.g00040.1.sm.mkhc Zpz_sc01890.1.g00050.1.sm.mk Zpz_sc01890.1.g00060.1.am.mk Zpz_sc01890.1.g00090.1.am.mk Zpz_sc01891.1.g00010.1.sm.mkhc Zpz_sc01892.1.g00050.1.am.mk Zpz_sc01893.1.g00080.1.am.mk Zpz_sc01893.1.g00100.1.am.mk Zpz_sc01893.1.g00170.1.sm.mk Zpz_sc01894.1.g00120.1.am.mk Zpz_sc01894.1.g00180.1.am.mk Zpz_sc01895.1.g00050.1.sm.mkhc Zpz_sc01895.1.g00090.1.am.mk Zpz_sc01896.1.g00060.1.sm.mkhc Zpz_sc01897.1.g00010.1.am.mk Zpz_sc01900.1.g00030.1.am.mk Zpz_sc01900.1.g00200.1.sm.mk
Zpz_sc01901.1.g00040.1.sm.mkhc Zpz_sc01902.1.g00020.1.sm.mkhc Zpz_sc01903.1.g00010.1.am.mk Zpz_sc01907.1.g00010.1.sm.mkhc Zpz_sc01907.1.g00080.1.sm.mkhc Zpz_sc01907.1.g00090.1.sm.mk Zpz_sc01912.1.g00070.1.sm.mkhc Zpz_sc01913.1.g00030.1.am.mk Zpz_sc01913.1.g00040.1.sm.mkhc Zpz_sc01913.1.g00070.1.am.mkhc Zpz_sc01913.1.g00130.1.am.mk Zpz_sc01914.1.g00010.1.am.mk Zpz_sc01914.1.g00160.1.sm.mkhc Zpz_sc01914.1.g00170.1.am.mk Zpz_sc01915.1.g00010.1.sm.mkhc Zpz_sc01915.1.g00050.1.am.mk Zpz_sc01915.1.g00100.1.sm.mkhc Zpz_sc01915.1.g00110.1.am.mk Zpz_sc01915.1.g00120.1.am.mk Zpz_sc01918.1.g00020.1.am.mk Zpz_sc01918.1.g00040.1.am.mk Zpz_sc01918.1.g00050.1.am.mk Zpz_sc01925.1.g00020.1.am.mk Zpz_sc01925.1.g00030.1.am.mk Zpz_sc01925.1.g00120.1.am.mkhc
Zpz_sc01925.1.g00130.1.sm.mk Zpz_sc01925.1.g00160.1.am.mk Zpz_sc01930.1.g00050.1.sm.mk Zpz_sc01930.1.g00090.1.sm.mk Zpz_sc01930.1.g00130.1.sm.mk Zpz_sc01930.1.g00150.1.am.mk Zpz_sc01930.1.g00160.1.am.mk Zpz_sc01930.1.g00200.1.am.mk Zpz_sc01931.1.g00040.1.sm.mkhc Zpz_sc01932.1.g00130.1.sm.mkhc Zpz_sc01933.1.g00030.1.sm.mk Zpz_sc01934.1.g00060.1.sm.mk Zpz_sc01935.1.g00010.1.am.mk Zpz_sc01938.1.g00120.1.am.mk Zpz_sc01939.1.g00040.1.am.mk Zpz_sc01939.1.g00080.1.am.mk Zpz_sc01940.1.g00050.1.am.mk Zpz_sc01941.1.g00010.1.am.mk Zpz_sc01941.1.g00020.1.sm.mk Zpz_sc01941.1.g00110.1.am.mk Zpz_sc01941.1.g00120.1.am.mk Zpz_sc01941.1.g00150.1.sm.mkhc Zpz_sc01942.1.g00050.1.sm.mk Zpz_sc01942.1.g00060.1.am.mk Zpz_sc01942.1.g00090.1.am.mk
Zpz_sc01942.1.g00140.1.sm.mkhc Zpz_sc01945.1.g00100.1.am.mk Zpz_sc01946.1.g00080.1.sm.mk Zpz_sc01947.1.g00070.1.sm.mkhc Zpz_sc01947.1.g00110.1.am.mk Zpz_sc01948.1.g00010.1.sm.mk Zpz_sc01948.1.g00020.1.sm.mkhc Zpz_sc01948.1.g00110.1.am.mk Zpz_sc01948.1.g00130.1.am.mkhc Zpz_sc01949.1.g00050.1.am.mkhc Zpz_sc01949.1.g00100.1.am.mk Zpz_sc01951.1.g00040.1.sm.mkhc Zpz_sc01952.1.g00030.1.am.mkhc Zpz_sc01954.1.g00070.1.am.mkhc Zpz_sc01955.1.g00100.1.am.mk Zpz_sc01955.1.g00110.1.sm.mk Zpz_sc01957.1.g00050.1.sm.mk Zpz_sc01960.1.g00020.1.am.mkhc Zpz_sc01960.1.g00030.1.sm.mk Zpz_sc01963.1.g00050.1.sm.mkhc Zpz_sc01963.1.g00060.1.sm.mkhc Zpz_sc01963.1.g00120.1.sm.mk Zpz_sc01963.1.g00190.1.am.mk Zpz_sc01964.1.g00010.1.sm.mkhc Zpz_sc01964.1.g00030.1.am.mk
Zpz_sc01964.1.g00060.1.sm.mk Zpz_sc01964.1.g00070.1.am.mk Zpz_sc01966.1.g00080.1.sm.mkhc Zpz_sc01966.1.g00090.1.am.mkhc Zpz_sc01971.1.g00040.1.am.mk Zpz_sc01971.1.g00090.1.sm.mk Zpz_sc01971.1.g00130.1.am.mk Zpz_sc01972.1.g00030.1.sm.mk Zpz_sc01972.1.g00040.1.am.mk Zpz_sc01972.1.g00050.1.am.mk Zpz_sc01972.1.g00090.1.am.mk Zpz_sc01973.1.g00010.1.am.mk Zpz_sc01973.1.g00060.1.am.mk Zpz_sc01974.1.g00020.1.am.mk Zpz_sc01974.1.g00040.1.am.mk Zpz_sc01974.1.g00070.1.am.mk Zpz_sc01974.1.g00080.1.sm.mkhc Zpz_sc01975.1.g00030.1.am.mk Zpz_sc01975.1.g00070.1.sm.mk Zpz_sc01975.1.g00080.1.sm.mk Zpz_sc01975.1.g00090.1.am.mk Zpz_sc01977.1.g00020.1.am.mk Zpz_sc01977.1.g00080.1.sm.mkhc Zpz_sc01977.1.g00130.1.am.mk Zpz_sc01979.1.g00050.1.sm.mk
Zpz_sc01979.1.g00070.1.am.mk Zpz_sc01980.1.g00090.1.am.mk Zpz_sc01982.1.g00080.1.sm.mk Zpz_sc01983.1.g00020.1.sm.mkhc Zpz_sc01984.1.g00030.1.sm.mk Zpz_sc01984.1.g00040.1.am.mk Zpz_sc01984.1.g00050.1.am.mk Zpz_sc01986.1.g00020.1.sm.mk Zpz_sc01986.1.g00050.1.sm.mkhc Zpz_sc01986.1.g00120.1.sm.mkhc Zpz_sc01986.1.g00130.1.am.mkhc Zpz_sc01987.1.g00030.1.sm.mk Zpz_sc01987.1.g00090.1.sm.mkhc Zpz_sc01987.1.g00100.1.sm.mk Zpz_sc01987.1.g00110.1.sm.mk Zpz_sc01987.1.g00130.1.am.mk Zpz_sc01989.1.g00010.1.sm.mk Zpz_sc01990.1.g00090.1.sm.mkhc Zpz_sc01992.1.g00020.1.sm.mk Zpz_sc01992.1.g00030.1.sm.mkhc Zpz_sc01993.1.g00010.1.am.mk Zpz_sc01996.1.g00030.1.am.mk Zpz_sc01996.1.g00120.1.sm.mk Zpz_sc01996.1.g00140.1.am.mk Zpz_sc01997.1.g00030.1.am.mk
Zpz_sc01998.1.g00020.1.am.mk Zpz_sc01998.1.g00030.1.sm.mk Zpz_sc01998.1.g00090.1.am.mk Zpz_sc01999.1.g00100.1.sm.mkhc Zpz_sc01999.1.g00130.1.am.mk Zpz_sc02003.1.g00050.1.am.mk Zpz_sc02003.1.g00070.1.am.mkhc Zpz_sc02003.1.g00120.1.sm.mkhc Zpz_sc02009.1.g00170.1.sm.mkhc Zpz_sc02010.1.g00040.1.am.mk Zpz_sc02010.1.g00050.1.sm.mkhc Zpz_sc02011.1.g00010.1.am.mk Zpz_sc02011.1.g00060.1.am.mk Zpz_sc02012.1.g00090.1.am.mk Zpz_sc02018.1.g00030.1.am.mk Zpz_sc02018.1.g00050.1.am.mk Zpz_sc02018.1.g00090.1.sm.mkhc Zpz_sc02019.1.g00060.1.am.mk Zpz_sc02020.1.g00010.1.sm.mkhc Zpz_sc02021.1.g00090.1.sm.mkhc Zpz_sc02024.1.g00040.1.sm.mkhc Zpz_sc02025.1.g00100.1.sm.mkhc Zpz_sc02027.1.g00050.1.am.mk Zpz_sc02028.1.g00030.1.am.mk Zpz_sc02029.1.g00030.1.sm.mk
Zpz_sc02030.1.g00040.1.am.mk Zpz_sc02032.1.g00030.1.am.mk Zpz_sc02032.1.g00040.1.am.mk Zpz_sc02038.1.g00030.1.sm.mk Zpz_sc02040.1.g00020.1.sm.mkhc Zpz_sc02040.1.g00090.1.sm.mk Zpz_sc02041.1.g00010.1.am.mk Zpz_sc02041.1.g00110.1.am.mk Zpz_sc02041.1.g00120.1.sm.mk Zpz_sc02043.1.g00010.1.am.mk Zpz_sc02043.1.g00020.1.am.mk Zpz_sc02043.1.g00040.1.am.mk Zpz_sc02044.1.g00010.1.am.mk Zpz_sc02044.1.g00090.1.am.mk Zpz_sc02044.1.g00130.1.sm.mk Zpz_sc02045.1.g00020.1.am.mk Zpz_sc02047.1.g00030.1.sm.mkhc Zpz_sc02047.1.g00070.1.sm.mkhc Zpz_sc02048.1.g00110.1.sm.mkhc Zpz_sc02049.1.g00020.1.am.mk Zpz_sc02049.1.g00040.1.sm.mk Zpz_sc02049.1.g00050.1.am.mk Zpz_sc02050.1.g00120.1.am.mk Zpz_sc02052.1.g00010.1.am.mk Zpz_sc02054.1.g00040.1.am.mkhc
Zpz_sc02060.1.g00070.1.am.mk Zpz_sc02060.1.g00080.1.sm.mk Zpz_sc02067.1.g00090.1.sm.mkhc Zpz_sc02067.1.g00100.1.am.mk Zpz_sc02067.1.g00110.1.sm.mkhc Zpz_sc02067.1.g00130.1.am.mk Zpz_sc02069.1.g00050.1.am.mkhc Zpz_sc02069.1.g00130.1.am.mkhc Zpz_sc02070.1.g00080.1.am.mk Zpz_sc02073.1.g00060.1.sm.mkhc Zpz_sc02075.1.g00050.1.sm.mkhc Zpz_sc02076.1.g00030.1.am.mk Zpz_sc02077.1.g00080.1.sm.mkhc Zpz_sc02078.1.g00010.1.am.mk Zpz_sc02079.1.g00030.1.am.mk Zpz_sc02080.1.g00010.1.am.mk Zpz_sc02080.1.g00060.1.sm.mkhc Zpz_sc02084.1.g00030.1.sm.mkhc Zpz_sc02084.1.g00060.1.am.mkhc Zpz_sc02084.1.g00070.1.am.mkhc Zpz_sc02088.1.g00050.1.sm.mkhc Zpz_sc02089.1.g00010.1.sm.mkhc Zpz_sc02089.1.g00050.1.sm.mk Zpz_sc02091.1.g00010.1.sm.mkhc Zpz_sc02091.1.g00020.1.am.mk
Zpz_sc02093.1.g00040.1.sm.mk Zpz_sc02093.1.g00050.1.am.mk Zpz_sc02094.1.g00010.1.sm.mk Zpz_sc02095.1.g00030.1.am.mk Zpz_sc02095.1.g00120.1.sm.mkhc Zpz_sc02096.1.g00050.1.am.mk Zpz_sc02097.1.g00010.1.sm.mkhc Zpz_sc02097.1.g00060.1.sm.mk Zpz_sc02097.1.g00070.1.am.mk Zpz_sc02098.1.g00050.1.am.mkhc Zpz_sc02099.1.g00010.1.am.mk Zpz_sc02099.1.g00080.1.am.mkhc Zpz_sc02100.1.g00050.1.sm.mkhc Zpz_sc02100.1.g00120.1.am.mk Zpz_sc02102.1.g00030.1.am.mk Zpz_sc02102.1.g00040.1.am.mk Zpz_sc02102.1.g00120.1.am.mk Zpz_sc02102.1.g00160.1.sm.mk Zpz_sc02105.1.g00050.1.am.mk Zpz_sc02106.1.g00080.1.sm.mkhc Zpz_sc02109.1.g00010.1.am.mk Zpz_sc02110.1.g00010.1.am.mk Zpz_sc02110.1.g00180.1.am.mk Zpz_sc02111.1.g00010.1.am.mk Zpz_sc02114.1.g00050.1.am.mk
Zpz_sc02115.1.g00040.1.sm.mk Zpz_sc02115.1.g00050.1.sm.mkhc Zpz_sc02116.1.g00010.1.am.mk Zpz_sc02116.1.g00100.1.am.mkhc Zpz_sc02116.1.g00120.1.sm.mkhc Zpz_sc02116.1.g00140.1.am.mkhc Zpz_sc02117.1.g00030.1.am.mk Zpz_sc02118.1.g00060.1.sm.mkhc Zpz_sc02118.1.g00100.1.sm.mkhc Zpz_sc02118.1.g00110.1.sm.mk Zpz_sc02119.1.g00020.1.sm.mkhc Zpz_sc02119.1.g00060.1.am.mk Zpz_sc02120.1.g00010.1.am.mk Zpz_sc02120.1.g00040.1.am.mk Zpz_sc02122.1.g00010.1.am.mk Zpz_sc02122.1.g00070.1.sm.mk Zpz_sc02124.1.g00010.1.sm.mkhc Zpz_sc02124.1.g00150.1.am.mk Zpz_sc02125.1.g00090.1.sm.mkhc Zpz_sc02125.1.g00100.1.sm.mk Zpz_sc02127.1.g00020.1.sm.mk Zpz_sc02127.1.g00050.1.am.mk Zpz_sc02127.1.g00090.1.am.mkhc Zpz_sc02127.1.g00130.1.am.mk Zpz_sc02127.1.g00140.1.sm.mk
